TRNA-queuosine biosynthesis in Castellaniella defragrans 65Phen

Class: tRNA modification. Proteins placed by automatic annotation (unreviewed entries).

Member: preQ1 synthase (EC 1.7.1.13). Genes: queF (BN940_07321, W8X3R2)
  7-aminomethyl-7-carbaguanine + 2 NADP(+) = 7-cyano-7-carbaguanine + 2 NADPH + 3 H(+) [RHEA:13409]
Member: tRNA-guanosine(34) preQ1 transglycosylase (EC 2.4.2.29). Genes: tgt (BN940_15516, W8X5E0)
  7-aminomethyl-7-carbaguanine + guanosine(34) in tRNA = 7-aminomethyl-7-carbaguanosine(34) in tRNA + guanine [RHEA:24104]
Member: S-adenosylmethionine:tRNA ribosyltransferase-isomerase (EC 2.4.99.17). Genes: queA (BN940_15511, W8X5W9)
  7-aminomethyl-7-carbaguanosine(34) in tRNA + S-adenosyl-L-methionine = epoxyqueuosine(34) in tRNA + adenine + L-methionine + 2 H(+) [RHEA:32155]
Member: epoxyqueuosine reductase (EC 1.17.99.6). Genes: queG (BN940_02746, W8X8G3)
  epoxyqueuosine(34) in tRNA + AH2 = queuosine(34) in tRNA + A + H2O [RHEA:32159]
